Peptidoglycan biosynthesis in Streptacidiphilus pinicola

Class: Cell wall biogenesis. Proteins placed by automatic annotation (unreviewed entries).

Member: D-alanine--D-alanine ligase (EC 6.3.2.4). Genes: ddl (DN069_25670, A0A2X0IE23)
  2 D-alanine + ATP = D-alanyl-D-alanine + ADP + phosphate + H(+) [RHEA:11224]
Member: UDP-N-acetylmuramate dehydrogenase (EC 1.3.1.98). Genes: murB (DN069_20365, A0A2X0J0S0), murB (DN069_35925, A0A2X0JVB4)
  UDP-N-acetyl-alpha-D-muramate + NADP(+) = UDP-N-acetyl-3-O-(1-carboxyvinyl)-alpha-D-glucosamine + NADPH + H(+) [RHEA:12248]
Member: UDP-N-acetylmuramoyl-L-alanine--D-glutamate ligase (EC 6.3.2.9). Genes: murD (DN069_36950, A0A2X0K007)
  UDP-N-acetyl-alpha-D-muramoyl-L-alanine + D-glutamate + ATP = UDP-N-acetyl-alpha-D-muramoyl-L-alanyl-D-glutamate + ADP + phosphate + H(+) [RHEA:16429]
Member: UDP-N-acetylglucosamine 1-carboxyvinyltransferase (EC 2.5.1.7). Genes: murA (DN069_29820, A0A2X0J3Q3), murA (DN069_25505, A0A2X0K6B6)
  phosphoenolpyruvate + UDP-N-acetyl-alpha-D-glucosamine = UDP-N-acetyl-3-O-(1-carboxyvinyl)-alpha-D-glucosamine + phosphate [RHEA:18681]
Member: UDP-N-acetylmuramate--L-alanine ligase (EC 6.3.2.8). Genes: murC (DN069_07065, A0A2X0J7Y7)
  UDP-N-acetyl-alpha-D-muramate + L-alanine + ATP = UDP-N-acetyl-alpha-D-muramoyl-L-alanine + ADP + phosphate + H(+) [RHEA:23372]
Member: UDP-N-acetylmuramoyl-L-alanyl-D-glutamate--2,6-diaminopimelate ligase (EC 6.3.2.13). Genes: murE (DN069_36935, A0A2X0I7U9)
  UDP-N-acetyl-alpha-D-muramoyl-L-alanyl-D-glutamate + meso-2,6-diaminopimelate + ATP = UDP-N-acetyl-alpha-D-muramoyl-L-alanyl-gamma-D-glutamyl-meso-2,6-diaminopimelate + ADP + phosphate + H(+) [RHEA:23676]
Member: UDP-N-acetylmuramoyl-tripeptide--D-alanyl-D-alanine ligase (EC 6.3.2.10). Genes: murF (DN069_36940, A0A2X0J051)
  D-alanyl-D-alanine + UDP-N-acetyl-alpha-D-muramoyl-L-alanyl-gamma-D-glutamyl-meso-2,6-diaminopimelate + ATP = UDP-N-acetyl-alpha-D-muramoyl-L-alanyl-gamma-D-glutamyl-meso-2,6-diaminopimeloyl-D-alanyl-D-alanine + ADP + phosphate + H(+) [RHEA:28374]
Member: phospho-N-acetylmuramoyl-pentapeptide-transferase (EC 2.7.8.13). Genes: mraY (DN069_36945, A0A2X0JZL2)
  UDP-N-acetyl-alpha-D-muramoyl-L-alanyl-gamma-D-glutamyl-meso-2,6-diaminopimeloyl-D-alanyl-D-alanine + di-trans,octa-cis-undecaprenyl phosphate = di-trans,octa-cis-undecaprenyl diphospho-N-acetyl-alpha-D-muramoyl-L-alanyl-D-glutamyl-meso-2,6-diaminopimeloyl-D-alanyl-D-alanine + UMP [RHEA:28386]
Member: undecaprenyldiphospho-muramoylpentapeptide beta-N-acetylglucosaminyltransferase (EC 2.4.1.227). Genes: murG (DN069_36960, A0A2X0IBA4)
  di-trans,octa-cis-undecaprenyl diphospho-N-acetyl-alpha-D-muramoyl-L-alanyl-D-glutamyl-meso-2,6-diaminopimeloyl-D-alanyl-D-alanine + UDP-N-acetyl-alpha-D-glucosamine = di-trans,octa-cis-undecaprenyl diphospho-[N-acetyl-alpha-D-glucosaminyl-(1->4)]-N-acetyl-alpha-D-muramoyl-L-alanyl-D-glutamyl-meso-2,6-diaminopimeloyl-D-alanyl-D-alanine + UDP + H(+) [RHEA:31227]
Member: lipid II isoglutaminyl synthase (glutamine-hydrolyzing) (EC 6.3.5.13); glutaminase (EC 3.5.1.2). Genes: gatD (DN069_24865, A0A2X0IDB4)
  beta-D-GlcNAc-(1->4)-Mur2Ac(oyl-L-Ala-gamma-D-Glu-L-Lys-D-Ala-D-Ala)-di-trans,octa-cis-undecaprenyl diphosphate + L-glutamine + ATP + H2O = beta-D-GlcNAc-(1->4)-Mur2Ac(oyl-L-Ala-D-isoglutaminyl-L-Lys-D-Ala-D-Ala)-di-trans,octa-cis-undecaprenyl diphosphate + L-glutamate + ADP + phosphate + H(+) [RHEA:57928]
  L-glutamine + H2O = L-glutamate + NH4(+) [RHEA:15889]
Member: lipid II isoglutaminyl synthase (glutamine-hydrolyzing) (EC 6.3.5.13). Genes: murT (DN069_24870, A0A2X0K132)
  beta-D-GlcNAc-(1->4)-Mur2Ac(oyl-L-Ala-gamma-D-Glu-L-Lys-D-Ala-D-Ala)-di-trans,octa-cis-undecaprenyl diphosphate + L-glutamine + ATP + H2O = beta-D-GlcNAc-(1->4)-Mur2Ac(oyl-L-Ala-D-isoglutaminyl-L-Lys-D-Ala-D-Ala)-di-trans,octa-cis-undecaprenyl diphosphate + L-glutamate + ADP + phosphate + H(+) [RHEA:57928]
  beta-D-GlcNAc-(1->4)-Mur2Ac(oyl-L-Ala-gamma-D-Glu-L-Lys-D-Ala-D-Ala)-di-trans,octa-cis-undecaprenyl diphosphate + ATP = beta-D-GlcNAc-(1->4)-Mur2Ac(oyl-L-Ala-gamma-D-O-P-Glu-L-Lys-D-Ala-D-Ala)-di-trans,octa-cis-undecaprenyl diphosphate + ADP [RHEA:59488]
  beta-D-GlcNAc-(1->4)-Mur2Ac(oyl-L-Ala-gamma-D-O-P-Glu-L-Lys-D-Ala-D-Ala)-di-trans,octa-cis-undecaprenyl diphosphate + NH4(+) = beta-D-GlcNAc-(1->4)-Mur2Ac(oyl-L-Ala-D-isoglutaminyl-L-Lys-D-Ala-D-Ala)-di-trans,octa-cis-undecaprenyl diphosphate + phosphate + H(+) [RHEA:57932]
Other members. Genes: DN069_32085 (A0A2X0IDB2), DN069_24595 (A0A2X0IDH6), DN069_28300 (A0A2X0IX29), DN069_13730 (A0A2X0J4C4), DN069_28295 (A0A2X0J4Q2), DN069_11960 (A0A2X0JCP9), DN069_30500 (A0A2X0JY07), DN069_18360 (A0A2X0K4N0), DN069_21045 (A0A2X0K827)
